Pathway: Biosynthesis of unsaturated fatty acids - Tenacibaculum polynesiense
KEGG pathway tpoy01040
Organism: Tenacibaculum polynesiense (Prokaryotes > Bacteria > Bacteroidota > Tenacibaculum)
The steps and any description are KEGG's general ones. This genome's genes are matched to them by orthology.
Only part of this genome's gene assignments is listed here.
Class: Metabolism > Lipid metabolism

[Reactions]
* Palmitoyl-CoA => Hexadecanoic acid. Palmitoyl-CoA + H2O <=> CoA + Hexadecanoic acid (R01274, EC 3.1.2.20). Catalysed by acyl-CoA thioesterase II: tesB (T19A14A_3528).
